Organism: Callithrix jacchus

Receptors in cell-cell communication lists:
UNC5C: listed by ConnectomeDB2025; inferred from the human pair; PMID 22685302

Ligand: DSCAM